C21-steroid hormone metabolism in Myotis lucifugus

Class: Lipid metabolism. Proteins placed by automatic annotation (unreviewed entries).

Member: cholesterol monooxygenase (side-chain-cleaving) (EC 1.14.15.6). Genes: LOC102433032 (G1PJ60)
  6 reduced [adrenodoxin] + cholesterol + 3 O2 + 6 H(+) = 4-methylpentanal + pregnenolone + 6 oxidized [adrenodoxin] + 4 H2O [RHEA:35739]
  (20R,22R)-20,22-dihydroxycholesterol + 2 reduced [adrenodoxin] + O2 + 2 H(+) = 4-methylpentanal + pregnenolone + 2 oxidized [adrenodoxin] + 2 H2O [RHEA:34343]
  2 reduced [adrenodoxin] + cholesterol + O2 + 2 H(+) = (22R)-hydroxycholesterol + 2 oxidized [adrenodoxin] + H2O [RHEA:34335]
